Pathway: Phenylalanine metabolism - Deinococcus radiopugnans
KEGG pathway dsw00360
Organism: Deinococcus radiopugnans (Prokaryotes > Bacteria > Deinococcota > Deinococcus)
The steps and any description are KEGG's general ones. This genome's genes are matched to them by orthology.
Class: Metabolism > Amino acid metabolism

[Reactions]
trans-Cinnamate => cis-3-(3-Carboxyethenyl)-3,5-cyclohexadiene-1,2-diol. trans-Cinnamate + Oxygen + NADH + H+ <=> cis-3-(3-Carboxyethenyl)-3,5-cyclohexadiene-1,2-diol + NAD+ (R06783, EC 1.14.12.19). Catalysed by 3-phenylpropionate/trans-cinnamate dioxygenase ferredoxin component: QR90_00970.
Phenylacetyl-CoA => 2-(1,2-Epoxy-1,2-dihydrophenyl)acetyl-CoA. Phenylacetyl-CoA + Oxygen + NADPH + H+ <=> 2-(1,2-Epoxy-1,2-dihydrophenyl)acetyl-CoA + H2O + NADP+ (R09838, EC 1.14.13.149). Catalysed by ring-1,2-phenylacetyl-CoA epoxidase subunit PaaA: paaA (QR90_10510); ring-1,2-phenylacetyl-CoA epoxidase subunit PaaB: QR90_10505; ring-1,2-phenylacetyl-CoA epoxidase subunit PaaC: QR90_10500; ring-1,2-phenylacetyl-CoA epoxidase subunit PaaD: QR90_10495.
2-(1,2-Epoxy-1,2-dihydrophenyl)acetyl-CoA <=> 2-Oxepin-2(3H)-ylideneacetyl-CoA (R09837, EC 5.3.3.18). Catalysed by 2-(1,2-epoxy-1,2-dihydrophenyl)acetyl-CoA isomerase: QR90_00305.
2-Oxepin-2(3H)-ylideneacetyl-CoA => 3-Oxo-5,6-dehydrosuberyl-CoA semialdehyde. 2-Oxepin-2(3H)-ylideneacetyl-CoA + H2O <=> 3-Oxo-5,6-dehydrosuberyl-CoA semialdehyde (R09836, EC 3.3.2.12). Catalysed by oxepin-CoA hydrolase / 3-oxo-5,6-dehydrosuberyl-CoA semialdehyde dehydrogenase: QR90_01160.
3-Oxo-5,6-dehydrosuberyl-CoA semialdehyde => 3-Oxo-5,6-dehydrosuberyl-CoA. 3-Oxo-5,6-dehydrosuberyl-CoA semialdehyde + NADP+ + H2O <=> 3-Oxo-5,6-dehydrosuberyl-CoA + NADPH + H+ (R09820, EC 1.2.1.91). Catalysed by oxepin-CoA hydrolase / 3-oxo-5,6-dehydrosuberyl-CoA semialdehyde dehydrogenase: QR90_01160.
3-Oxo-5,6-dehydrosuberyl-CoA => 5-Carboxy-2-pentenoyl-CoA. 3-Oxo-5,6-dehydrosuberyl-CoA + CoA <=> 5-Carboxy-2-pentenoyl-CoA + Acetyl-CoA (R09839, EC 2.3.1.223). Catalysed by 2-(1,2-epoxy-1,2-dihydrophenyl)acetyl-CoA isomerase: QR90_00305.
(3S)-3-Hydroxyadipyl-CoA => 3-Oxoadipyl-CoA. (3S)-3-Hydroxyadipyl-CoA + NAD+ <=> 3-Oxoadipyl-CoA + NADH + H+ (R06941, EC 1.1.1.157). Catalysed by 3-hydroxybutyryl-CoA dehydrogenase: QR90_09280.
Phenylpropanoate => cis-3-(Carboxy-ethyl)-3,5-cyclo-hexadiene-1,2-diol. Phenylpropanoate + Oxygen + NADH + H+ <=> cis-3-(Carboxy-ethyl)-3,5-cyclo-hexadiene-1,2-diol + NAD+ (R06782, EC 1.14.12.19). Catalysed by 3-phenylpropionate/trans-cinnamate dioxygenase ferredoxin component: QR90_00970.
Phenylpyruvate <=> L-Phenylalanine. L-Phenylalanine + 2-Oxoglutarate <=> Phenylpyruvate + L-Glutamate (R00694, EC 2.6.1.1, 2.6.1.9). Catalysed by aspartate aminotransferase: QR90_04145; histidinol-phosphate aminotransferase: QR90_04805.
2-Phenylacetamide => Phenylacetic acid. 2-Phenylacetamide + H2O <=> Phenylacetic acid + Ammonia (R02540, EC 3.5.1.4). Catalysed by amidase: QR90_07630.
Phenethylamine <=> Phenylacetaldehyde. Phenethylamine + Oxygen + H2O <=> Phenylacetaldehyde + Ammonia + Hydrogen peroxide (R02613, EC 1.4.3.4). Catalysed by monoamine oxidase: QR90_05875, QR90_11120.
